L-histidine biosynthesis in Bradyrhizobium australiense

Class: Amino-acid biosynthesis. Proteins placed by automatic annotation (unreviewed entries).

Sub-pathway: L-histidine from 5-phospho-alpha-D-ribose 1-diphosphate
Step 1 of 9: ATP phosphoribosyltransferase (EC 2.4.2.17). Genes: hisG (HCN58_22915, A0A7Y4LY65)
  1-(5-phospho-beta-D-ribosyl)-ATP + diphosphate = 5-phospho-alpha-D-ribose 1-diphosphate + ATP [RHEA:18473]
Step 2 of 9: phosphoribosyl-ATP diphosphatase (EC 3.6.1.31). Genes: hisE (HCN58_11360, A0A7Y4GR36), hisE (HCN58_07740, A0A7Y4LUP4)
  1-(5-phospho-beta-D-ribosyl)-ATP + H2O = 1-(5-phospho-beta-D-ribosyl)-5'-AMP + diphosphate + H(+) [RHEA:22828]
Step 3 of 9: phosphoribosyl-AMP cyclohydrolase (EC 3.5.4.19); phosphoribosyl-ATP diphosphatase (EC 3.6.1.31). Genes: hisI (HCN58_04235, A0A7Y4GNF0)
  1-(5-phospho-beta-D-ribosyl)-5'-AMP + H2O = 1-(5-phospho-beta-D-ribosyl)-5-[(5-phospho-beta-D-ribosylamino)methylideneamino]imidazole-4-carboxamide [RHEA:20049]
  1-(5-phospho-beta-D-ribosyl)-ATP + H2O = 1-(5-phospho-beta-D-ribosyl)-5'-AMP + diphosphate + H(+) [RHEA:22828]
Step 4 of 9: 1-(5-phosphoribosyl)-5-[(5-phosphoribosylamino)methylideneamino]imidazole-4-carboxamide isomerase (EC 5.3.1.16). Genes: hisA (HCN58_07730, A0A7Y4GPK9)
  1-(5-phospho-beta-D-ribosyl)-5-[(5-phospho-beta-D-ribosylamino)methylideneamino]imidazole-4-carboxamide = 5-[(5-phospho-1-deoxy-D-ribulos-1-ylimino)methylamino]-1-(5-phospho-beta-D-ribosyl)imidazole-4-carboxamide [RHEA:15469]
Step 5 of 9: imidazole glycerol-phosphate synthase (EC 4.3.2.10). Genes: hisF (HCN58_07735, A0A7Y4GQD2)
  5-[(5-phospho-1-deoxy-D-ribulos-1-ylimino)methylamino]-1-(5-phospho-beta-D-ribosyl)imidazole-4-carboxamide + L-glutamine = D-erythro-1-(imidazol-4-yl)glycerol 3-phosphate + 5-amino-1-(5-phospho-beta-D-ribosyl)imidazole-4-carboxamide + L-glutamate + H(+) [RHEA:24793]
Step 5 of 9: imidazole glycerol-phosphate synthase (EC 4.3.2.10); glutaminase (EC 3.5.1.2). Genes: hisH (HCN58_07725, A0A7Y4GPA7)
  5-[(5-phospho-1-deoxy-D-ribulos-1-ylimino)methylamino]-1-(5-phospho-beta-D-ribosyl)imidazole-4-carboxamide + L-glutamine = D-erythro-1-(imidazol-4-yl)glycerol 3-phosphate + 5-amino-1-(5-phospho-beta-D-ribosyl)imidazole-4-carboxamide + L-glutamate + H(+) [RHEA:24793]
  L-glutamine + H2O = L-glutamate + NH4(+) [RHEA:15889]
Step 6 of 9: imidazoleglycerol-phosphate dehydratase (EC 4.2.1.19). Genes: hisB (HCN58_07715, A0A7Y4GQ19)
  D-erythro-1-(imidazol-4-yl)glycerol 3-phosphate = 3-(imidazol-4-yl)-2-oxopropyl phosphate + H2O [RHEA:11040]
Step 7 of 9: histidinol-phosphate transaminase (EC 2.6.1.9). Genes: hisC (HCN58_31030, A0A7Y4GZ66), hisC (HCN58_11890, A0A7Y4LVD8)
  L-histidinol phosphate + 2-oxoglutarate = 3-(imidazol-4-yl)-2-oxopropyl phosphate + L-glutamate [RHEA:23744]
Step 9 of 9: histidinol dehydrogenase (EC 1.1.1.23). Genes: hisD (HCN58_11110, A0A7Y4GQI2)
  L-histidinol + 2 NAD(+) + H2O = L-histidine + 2 NADH + 3 H(+) [RHEA:20641]
